# Valine, leucine and isoleucine biosynthesis - Coprinopsis cinerea (gray shag)
KEGG pathway cci00290
Organism: Coprinopsis cinerea (gray shag) (Eukaryotes > Fungi > Basidiomycetes > Agaricomycetes)
The steps and any description are KEGG's general ones. This genome's genes are matched to them by orthology.
Class: Metabolism > Amino acid metabolism

## Valine/isoleucine biosynthesis, pyruvate => valine / 2-oxobutanoate => isoleucine (module M00019, complete in this genome)
(1) Pyruvate => (S)-2-Acetolactate. (S)-2-Acetolactate + CO2 <=> 2 Pyruvate (R00226, EC 2.2.1.6). Catalysed by acetolactate synthase I/II/III large subunit: CC1G_10573, CC1G_10577; acetolactate synthase I/III small subunit: CC1G_07393.
(2) (S)-2-Acetolactate <=> 3-Hydroxy-3-methyl-2-oxobutanoic acid (R05071, EC 1.1.1.86). Catalysed by ketol-acid reductoisomerase: CC1G_06305.
(3) 3-Hydroxy-3-methyl-2-oxobutanoic acid <=> (R)-2,3-Dihydroxy-3-methylbutanoate. (R)-2,3-Dihydroxy-3-methylbutanoate + NADP+ <=> 3-Hydroxy-3-methyl-2-oxobutanoic acid + NADPH + H+ (R04440, EC 1.1.1.86). Catalysed by ketol-acid reductoisomerase: CC1G_06305.
* Alternative to steps 2-3: (S)-2-Acetolactate => (R)-2,3-Dihydroxy-3-methylbutanoate. (R)-2,3-Dihydroxy-3-methylbutanoate + NADP+ <=> (S)-2-Acetolactate + NADPH + H+ (R04439, EC 1.1.1.86). Catalysed by ketol-acid reductoisomerase: CC1G_06305.
(4) (R)-2,3-Dihydroxy-3-methylbutanoate => 3-Methyl-2-oxobutanoic acid. (R)-2,3-Dihydroxy-3-methylbutanoate <=> 3-Methyl-2-oxobutanoic acid + H2O (R04441, EC 4.2.1.9). Catalysed by dihydroxy-acid dehydratase: CC1G_12638, CC1G_04981.
(5) 3-Methyl-2-oxobutanoic acid => L-Valine. L-Valine + 2-Oxoglutarate <=> 3-Methyl-2-oxobutanoic acid + L-Glutamate (R01214, EC 2.6.1.42). Catalysed by branched-chain amino acid aminotransferase: CC1G_08649, CC1G_12167.
(6) New starting compound: 2-Oxobutanoate => (S)-2-Aceto-2-hydroxybutanoate. Pyruvate + 2-Oxobutanoate <=> (S)-2-Aceto-2-hydroxybutanoate + CO2 (R08648, EC 2.2.1.6). Catalysed by acetolactate synthase I/II/III large subunit: CC1G_10573, CC1G_10577; acetolactate synthase I/III small subunit: CC1G_07393.
(7) (S)-2-Aceto-2-hydroxybutanoate <=> (R)-3-Hydroxy-3-methyl-2-oxopentanoate (R05069, EC 1.1.1.86). Catalysed by ketol-acid reductoisomerase: CC1G_06305.
(8) (R)-3-Hydroxy-3-methyl-2-oxopentanoate <=> (R)-2,3-Dihydroxy-3-methylpentanoate. (R)-2,3-Dihydroxy-3-methylpentanoate + NADP+ <=> (R)-3-Hydroxy-3-methyl-2-oxopentanoate + NADPH + H+ (R05068, EC 1.1.1.86). Catalysed by ketol-acid reductoisomerase: CC1G_06305.
(9) (R)-2,3-Dihydroxy-3-methylpentanoate => (S)-3-Methyl-2-oxopentanoic acid. (R)-2,3-Dihydroxy-3-methylpentanoate <=> (S)-3-Methyl-2-oxopentanoic acid + H2O (R05070, EC 4.2.1.9). Catalysed by dihydroxy-acid dehydratase: CC1G_12638, CC1G_04981.
(10) (S)-3-Methyl-2-oxopentanoic acid => L-Isoleucine. L-Isoleucine + 2-Oxoglutarate <=> (S)-3-Methyl-2-oxopentanoic acid + L-Glutamate (R02199, EC 2.6.1.42). Catalysed by branched-chain amino acid aminotransferase: CC1G_08649, CC1G_12167.

## Leucine biosynthesis, 2-oxoisovalerate => 2-oxoisocaproate (module M00432, complete in this genome)
(1) 3-Methyl-2-oxobutanoic acid + Acetyl-CoA => alpha-Isopropylmalate. alpha-Isopropylmalate + CoA <=> Acetyl-CoA + 3-Methyl-2-oxobutanoic acid + H2O (R01213, EC 2.3.3.13). Catalysed by 2-isopropylmalate synthase: CC1G_01077.
(2) alpha-Isopropylmalate <=> (2R,3S)-3-Isopropylmalate. alpha-Isopropylmalate <=> 2-Isopropylmaleate + H2O (R03968, EC 4.2.1.33). Catalysed by 3-isopropylmalate dehydratase: CC1G_00469. Then: (2R,3S)-3-Isopropylmalate <=> 2-Isopropylmaleate + H2O (R04001, EC 4.2.1.33). Catalysed by 3-isopropylmalate dehydratase: CC1G_00469.
(3) (2R,3S)-3-Isopropylmalate => 4-Methyl-2-oxopentanoate. (2R,3S)-3-Isopropylmalate + NAD+ <=> (2S)-2-Isopropyl-3-oxosuccinate + NADH + H+ (R04426, EC 1.1.1.85). Catalysed by 3-isopropylmalate dehydrogenase: CC1G_01358. Then: 4-Methyl-2-oxopentanoate + CO2 <=> (2S)-2-Isopropyl-3-oxosuccinate (R01652). Non-enzymatic.

## Further reactions
* L-Threonine => 2-Oxobutanoate. L-Threonine <=> 2-Oxobutanoate + Ammonia (R00996, EC 4.3.1.19). Catalysed by threonine dehydratase: CC1G_06863; L-serine/L-threonine ammonia-lyase: CC1G_03788.
* D-erythro-3-Methylmalate => 2-Oxobutanoate. 2-Oxobutanoate + CO2 + NADH + H+ <=> D-erythro-3-Methylmalate + NAD+ (R00994, EC 1.1.1.85). Catalysed by 3-isopropylmalate dehydrogenase: CC1G_01358.
* L-Leucine <=> 4-Methyl-2-oxopentanoate. L-Leucine + 2-Oxoglutarate <=> 4-Methyl-2-oxopentanoate + L-Glutamate (R01090, EC 2.6.1.42). Catalysed by branched-chain amino acid aminotransferase: CC1G_08649, CC1G_12167.

## Modules complete in this genome
* Valine/isoleucine biosynthesis, pyruvate => valine / 2-oxobutanoate => isoleucine (M00019)
* Isoleucine biosynthesis, threonine => 2-oxobutanoate => isoleucine (M00570)
* Leucine biosynthesis, 2-oxoisovalerate => 2-oxoisocaproate (M00432)
